RNA biosynthesis > transcriptional regulation > Homeobox  transcription factor superfamily > transcription factor (HD-ZIP IV)
Zoysia japonica ssp. nagirizaki, MapMan bin assignment (PLAZA 5.0)

Identifier: 15.5.3.3
Parent bin: RNA biosynthesis > transcriptional regulation > Homeobox  transcription factor superfamily

Genes assigned to this bin (25):
Zjn_sc00004.1.g00650.1.sm.mk, Zjn_sc00004.1.g00660.1.sm.mk, Zjn_sc00004.1.g10600.1.sm.mk, Zjn_sc00004.1.g10610.1.sm.mkhc, Zjn_sc00006.1.g05790.1.am.mk, Zjn_sc00006.1.g05810.1.am.mk, Zjn_sc00007.1.g03370.1.am.mk, Zjn_sc00007.1.g03380.1.am.mk, Zjn_sc00007.1.g09390.1.sm.mkhc, Zjn_sc00009.1.g09670.1.sm.mkhc, Zjn_sc00009.1.g11210.1.am.mk, Zjn_sc00022.1.g05710.1.sm.mkhc, Zjn_sc00023.1.g00460.1.sm.mk, Zjn_sc00040.1.g02110.1.sm.mk, Zjn_sc00040.1.g02120.1.sm.mk, Zjn_sc00049.1.g03370.1.am.mk, Zjn_sc00050.1.g01640.1.am.mk, Zjn_sc00059.1.g01340.1.am.mk, Zjn_sc00063.1.g00550.1.am.mkhc, Zjn_sc00063.1.g02700.1.am.mk, Zjn_sc00066.1.g03270.1.am.mk, Zjn_sc00106.1.g00120.1.sm.mk, Zjn_sc00112.1.g00360.1.sm.mkhc, Zjn_sc00122.1.g01090.1.am.mk, Zjn_sc00650.1.g00010.1.sm.mk
